CTP biosynthesis via de novo pathway in Pseudomonas azotoformans

Class: Pyrimidine metabolism. Proteins placed by automatic annotation (unreviewed entries).

Sub-pathway: UDP from UMP (UMPK route)
Step 1 of 1: UMP kinase (EC 2.7.4.22). Genes: pyrH (BLL37_07490, A0A127HXP0)
  UMP + ATP = UDP + ADP [RHEA:24400]

Sub-pathway: CTP from UDP
Step 2 of 2: CTP synthase (glutamine hydrolyzing) (EC 6.3.4.2). Genes: BLL37_02095 (A0A1V2JTN6)
  UTP + L-glutamine + ATP + H2O = CTP + L-glutamate + ADP + phosphate + 2 H(+) [RHEA:26426]
Step 2 of 2: CTP synthase (glutamine hydrolyzing) (EC 6.3.4.2). Genes: pyrG (BLL37_07410, A0A1V2JBW2)
  UTP + L-glutamine + ATP + H2O = CTP + L-glutamate + ADP + phosphate + 2 H(+) [RHEA:26426]
  L-glutamine + H2O = L-glutamate + NH4(+) [RHEA:15889]
  UTP + NH4(+) + ATP = CTP + ADP + phosphate + 2 H(+) [RHEA:16597]
